Organism: Vibrio azureus NBRC 104587. Proteins placed by automatic annotation (unreviewed entries).

Member: anhydro-N-acetylmuramic acid kinase (EC 2.7.1.170). Genes: anmK (VAZ01S_045_00390, U3A996)
  1,6-anhydro-N-acetyl-beta-muramate + ATP + H2O = N-acetyl-D-muramate 6-phosphate + ADP + H(+) [RHEA:24952]
Member: N-acetylmuramic acid 6-phosphate etherase (EC 4.2.1.126). Genes: murQ (VAZ01S_011_00310, U3C7S3)
  N-acetyl-D-muramate 6-phosphate + H2O = N-acetyl-D-glucosamine 6-phosphate + (R)-lactate [RHEA:26410]

Pathway: 1,6-anhydro-N-acetylmuramate degradation (amino-sugar metabolism) in Vibrio azureus NBRC 104587.
